Organism: Pseudoduganella namucuonensis. Proteins placed by automatic annotation (unreviewed entries).

Other members. Genes: SAMN05216552_1001345 (A0A1I7F394)

Pathway: purine nucleoside salvage (purine metabolism) in Pseudoduganella namucuonensis.
